Oxidative phosphorylation - Erwinia tasmaniensis
KEGG pathway eta00190
Organism: Erwinia tasmaniensis (Prokaryotes > Bacteria > Enterobacteria > Erwinia)
Projected from a reference pathway through KEGG orthologs, so not all of it need apply to this organism.
Class: Metabolism > Energy metabolism

[Reactions]
Succinate + Quinone => Fumarate + Hydroquinone. Quinone + Succinate <=> Hydroquinone + Fumarate (R02164, EC 1.3.5.1). Catalysed by succinate dehydrogenase flavoprotein subunit: sdhA (ETA_23060); succinate dehydrogenase iron-sulfur subunit: sdhB (ETA_23050); succinate dehydrogenase cytochrome b subunit: sdhC (ETA_23080); succinate dehydrogenase membrane anchor subunit: sdhD (ETA_23070).
Ubiquinone + NADH + H+ => Ubiquinol + NAD+. Ubiquinone + NADH + H+ + 4 H+ <=> Ubiquinol + NAD+ + 4 H+ (R11945, EC 7.1.1.2). Catalysed by NADH-quinone oxidoreductase subunit A: nuoA (ETA_12040); NADH-quinone oxidoreductase subunit B: nuoB (ETA_12050); NADH-quinone oxidoreductase subunit E: nuoE (ETA_12070); NADH-quinone oxidoreductase subunit F: nuoF (ETA_12080); NADH-quinone oxidoreductase subunit G: nuoG (ETA_12090); NADH-quinone oxidoreductase subunit H: nuoH (ETA_12100); NADH-quinone oxidoreductase subunit I: nuoI (ETA_12110); NADH-quinone oxidoreductase subunit J: nuoJ (ETA_12120); NADH-quinone oxidoreductase subunit K: nuoK (ETA_12130); NADH-quinone oxidoreductase subunit L: nuoL (ETA_12140); NADH-quinone oxidoreductase subunit M: nuoM (ETA_12150); NADH-quinone oxidoreductase subunit N: nuoN (ETA_12160); NADH-quinone oxidoreductase subunit C/D: nuoC (ETA_12060).

[Other genes on the map]
ndh (ETA_20080): NADH dehydrogenase [K03885; EC 1.6.5.9]
cyoE (ETA_25190): Cytochrome o ubiquinol oxidase C subunit [K02257; EC 2.5.1.141]
cyoD (ETA_25180): Cytochrome o ubiquinol oxidase protein cyoD (Ubiquinol oxidase chain D) [K02300]
cyoC (ETA_25170): Cytochrome o ubiquinol oxidase subunit III [K02299]
cyoB (ETA_25160): Cytochrome o ubiquinol oxidase subunit I [K02298; EC 7.1.1.3]
cyoA (ETA_25150): Cytochrome o ubiquinol oxidase subunit II [K02297; EC 7.1.1.3]
cydA (ETA_23000): Cytochrome D ubiquinol oxidase subunit I [K00425; EC 7.1.1.7]
cioA (ETA_23720): Ubiquinol oxidase subunit I, cyanide insensitive [K00425; EC 7.1.1.7]
cydB (ETA_22990): Cytochrome D ubiquinol oxidase subunit II [K00426; EC 7.1.1.7]
cioB (ETA_23730): Ubiquinol oxidase subunit II, cyanide insensitive [K00426; EC 7.1.1.7]
ybgT (ETA_22980): Probable YbgT protein [K00424; EC 7.1.1.7]
atpA (ETA_34770): ATP synthase, F1 complex, alpha subunit [K02111; EC 7.1.2.2, 7.2.2.1]
atpD (ETA_34750): ATP synthase, F1 complex, beta subunit [K02112; EC 7.1.2.2, 7.2.2.1]
atpG (ETA_34760): ATP synthase, F1 complex, gamma subunit [K02115]
atpH (ETA_34780): ATP synthase, F1 complex, delta subunit [K02113]
atpC (ETA_34740): ATP synthase, F1 complex, epsilon subunit [K02114]
atpB (ETA_34810): ATP synthase, F0 complex, a subunit [K02108]
atpF (ETA_34790): ATP synthase, F0 complex, b subunit [K02109]
atpE (ETA_34800): ATP synthase, F0 complex, c subunit [K02110]
ppa (ETA_29390): Inorganic pyrophosphatase (Pyrophosphate phospho-hydrolase) [K01507; EC 3.6.1.1]
ppk (ETA_10510): Polyphosphate kinase [K00937; EC 2.7.4.1]

[Modules complete in this genome]
Cytochrome bd ubiquinol oxidase (M00153)
NADH:quinone oxidoreductase, prokaryotes (M00144)
Succinate dehydrogenase, prokaryotes (M00149)
Cytochrome o ubiquinol oxidase (M00417)
F-type ATPase, prokaryotes and chloroplasts (M00157)
